# Biosynthesis of unsaturated fatty acids - Luteimicrobium xylanilyticum
KEGG pathway lxl01040
Organism: Luteimicrobium xylanilyticum (Prokaryotes > Bacteria > Actinomycetota > Luteimicrobium)
Derived from the reference map by orthology, which does not show that the pathway is active here.
Class: Metabolism > Lipid metabolism

[Reactions]
  (6Z,9Z,12Z,15Z,18Z,21Z)-Tetracosahexaenoyl-CoA => (2E,6Z,9Z,12Z,15Z,18Z,21Z)-Tetracosaheptaenoyl-CoA. (6Z,9Z,12Z,15Z,18Z,21Z)-Tetracosahexaenoyl-CoA + Oxygen <=> (2E,6Z,9Z,12Z,15Z,18Z,21Z)-Tetracosaheptaenoyl-CoA + Hydrogen peroxide (R07934, EC 1.3.3.6). Catalysed by acyl-CoA oxidase: KDY119_03202.
  (6Z,9Z,12Z,15Z,18Z)-Tetracosapentaenoyl-CoA => (2E,6Z,9Z,12Z,15Z,18Z)-Tetracosahexaenoyl-CoA. (6Z,9Z,12Z,15Z,18Z)-Tetracosapentaenoyl-CoA + Oxygen <=> (2E,6Z,9Z,12Z,15Z,18Z)-Tetracosahexaenoyl-CoA + Hydrogen peroxide (R07950, EC 1.3.3.6). Catalysed by acyl-CoA oxidase: KDY119_03202.
  Palmitoyl-CoA => Hexadecanoic acid. Palmitoyl-CoA + H2O <=> CoA + Hexadecanoic acid (R01274, EC 3.1.2.2, 3.1.2.20, 3.1.2.-). Catalysed by acyl-CoA thioesterase I: KDY119_02537; acyl-CoA thioesterase II: tesB (KDY119_01284).
